3-deoxy-D-manno-octulosonate biosynthesis in Desulfonauticus submarinus

Class: Carbohydrate biosynthesis. Proteins placed by automatic annotation (unreviewed entries).

Sub-pathway: 3-deoxy-D-manno-octulosonate from D-ribulose 5-phosphate
Step 2 of 3: 3-deoxy-8-phosphooctulonate synthase (EC 2.5.1.55). Genes: kdsA (SAMN04488516_10188, A0A1G9ZMZ7)
  D-arabinose 5-phosphate + phosphoenolpyruvate + H2O = 3-deoxy-alpha-D-manno-2-octulosonate-8-phosphate + phosphate [RHEA:14053]
